A KEGG organism pathway
Organism: Bifidobacterium actinocoloniiforme (Prokaryotes > Bacteria > Actinomycetota > Bifidobacterium)
Projected from a reference pathway through KEGG orthologs, so not all of it need apply to this organism.

[Genes]
  AB656_04390: diacylglycerol kinase [K00287; EC 1.5.1.3]
  AB656_02520: serine hydroxymethyltransferase [K00600; EC 2.1.2.1]
  AB656_04395: thymidylate synthase [K00560; EC 2.1.1.45]

This pathway is Folate transport and metabolism - Bifidobacterium actinocoloniiforme.
KEGG pathway bact04981
Class: Organismal Systems > Digestive system
